Riboflavin metabolism - Nomia melanderi (Alkali bee)
KEGG pathway nmea00740
Organism: Nomia melanderi (Alkali bee) (Eukaryotes > Animals > Insects > Hymenoptera)
Derived from the reference map by orthology, which does not show that the pathway is active here.
Class: Metabolism > Metabolism of cofactors and vitamins

## Reactions
- Riboflavin => FMN. ATP + Riboflavin <=> ADP + FMN (R00549, EC 2.7.1.26). Catalysed by riboflavin kinase: Rfk (116426378).
- FMN => FAD. ATP + FMN <=> Diphosphate + FAD (R00161, EC 2.7.7.2). Catalysed by FAD synthetase: 116428336.
- FMN => Riboflavin. FMN + H2O <=> Riboflavin + Orthophosphate (R00548, EC 3.1.3.2). Catalysed by low molecular weight phosphotyrosine protein phosphatase: 116428045, 116428046; lysosomal acid phosphatase: 116430877, 116432771.
- Riboflavin => Reduced riboflavin. Reduced riboflavin + NADP+ <=> Riboflavin + NADPH + H+ (R05707, EC 1.5.1.30). Catalysed by biliverdin reductase / flavin reductase: 116423944.
- FAD => FADH2. FAD + NADPH + H+ <=> FADH2 + NADP+ (R09520, EC 1.5.1.30). Catalysed by biliverdin reductase / flavin reductase: 116423944.
